Galactose metabolism in Virgisporangium aurantiacum

Class: Carbohydrate metabolism. Proteins placed by automatic annotation (unreviewed entries).

Member: UDP-glucose--hexose-1-phosphate uridylyltransferase (EC 2.7.7.12). Genes: galT (Vau01_033420, A0A8J4DZK8)
  alpha-D-galactose 1-phosphate + UDP-alpha-D-glucose = alpha-D-glucose 1-phosphate + UDP-alpha-D-galactose [RHEA:13989]
Member: UDP-glucose 4-epimerase (EC 5.1.3.2). Genes: galE/exoB (Vau01_102480, A0A8J3ZER7)
  UDP-alpha-D-glucose = UDP-alpha-D-galactose [RHEA:22168]
